Pyridoxine 5'-phosphate biosynthesis in [Brevibacterium] flavum

Class: Cofactor biosynthesis. Proteins placed by automatic annotation (unreviewed entries).

Sub-pathway: pyridoxine 5'-phosphate from D-erythrose 4-phosphate
Step 3 of 5: phosphoserine transaminase (EC 2.6.1.52). Genes: serC (YH66_04465, A0A0F6Z4U9)
  O-phospho-L-serine + 2-oxoglutarate = 3-phosphooxypyruvate + L-glutamate [RHEA:14329]
  4-(phosphooxy)-L-threonine + 2-oxoglutarate = (R)-3-hydroxy-2-oxo-4-phosphooxybutanoate + L-glutamate [RHEA:16573]
